Hormone signaling - Cebus imitator (Panamanian white-faced capuchin)
KEGG pathway cimi04081
Organism: Cebus imitator (Panamanian white-faced capuchin) (Eukaryotes > Animals > Mammals > Primates)
Genes are placed on KEGG's reference pathway by orthology. The organism may not use every step.
Class: Environmental Information Processing > Signaling molecules and interaction

[Interactions and regulation (reference wiring, genes placed by orthology)]
  TRH activates TRHR.
  TRHR activates GNAQ group (GNAQ, GNA11, GNA14, GNA15, GNB1, GNB2, GNB3, GNB4, GNB5, GNG2, GNG3, GNG4, GNG5, GNG7, GNG8, GNG11, GNG12, GNG13, GNGT1, GNGT2, 108283402 [GNG5], 108300171 [GNG5], 108306599 [GNG5], 119469394 [GNG5]).
  GNAQ group activates PLCB1 group (PLCB1, PLCB4, PLCB2, PLCB3).
  NPPA activates NPR1 and NPR3.
  NPR1 activates 3',5'-Cyclic GMP.
  3',5'-Cyclic GMP activates PRKG1/PRKG2.
  NPR3 activates GNAI3 group (GNAI3, GNAI1, GNAI2, GNAO1, GNB1, GNB2, GNB3, GNB4, GNB5, GNG2, GNG3, GNG4, GNG5, GNG7, GNG8, GNG11, GNG12, GNG13, GNGT1, GNGT2, 108283402 [GNG5], 108300171 [GNG5], 108306599 [GNG5], 119469394 [GNG5]).
  GNAI3 group inhibits ADCY1 group (ADCY1, ADCY2, ADCY3, ADCY4, ADCY5, ADCY6, ADCY7, ADCY8, ADCY9).
  ADCY1 group activates 3',5'-Cyclic AMP.
  3',5'-Cyclic AMP activates PRKACA group (PRKACA, PRKACB, PRKACG, 108284294 [PKA], 108309036 [PKA]).
  Urodilatin activates NPR3 and NPR1.
  GHRH activates GHRHR.
  GHRHR activates GNAS group (GNAS, GNB1, GNB2, GNB3, GNB4, GNB5, GNG2, GNG3, GNG4, GNG5, GNG7, GNG8, GNG11, GNG12, GNG13, GNGT1, GNGT2, 108285920 [GNAS], 108298696 [GNAS], 108283402 [GNG5], 108300171 [GNG5], 108306599 [GNG5], 119469394 [GNG5]).
  GNAS group activates ADCY1 group.
  SST activates SSTR1 group (SSTR1, SSTR2, SSTR3, SSTR4, SSTR5).
  SSTR1 group activates GNAI3 group.
  GNRH1/108286755 [GNRH] activates GNRHR/108293668 [GNRHR].
  GNRHR/108293668 [GNRHR] activates GNAQ group and GNAS group.
  CRH group (CRH, UCN, UCN2, UCN3) activates CRHR1/CRHR2.
  CRHR1/CRHR2 activates GNAQ group, GNAI3 group and GNAS group.
  NPPB activates NPR1 and NPR3.
  NPPC activates NPR2 and NPR3.
  NPR2 activates 3',5'-Cyclic GMP.
  L-Noradrenaline/L-Adrenaline activates ADRA1A/ADRA1B/ADRA1D, ADRA2A/ADRA2B/ADRA2C and ADRB1/ADRB2/ADRB3.
  ADRB1/ADRB2/ADRB3 activates GNAS group and GNAI3 group.
  ADRA2A/ADRA2B/ADRA2C activates GNAI3 group.
  ADRA1A/ADRA1B/ADRA1D activates GNAQ group.
  HCRT activates HCRTR1/HCRTR2.
  HCRTR1/HCRTR2 activates GNAQ group and GNAS group.
  PRLH activates PRLHR.
  PRLHR activates GNAQ group and GNAI3 group.
  AGT activates AGTR1 and AGTR2.
  AGTR2 activates GNAI3 group.
  GNAI3 group activates NOS1.
  AGTR1 activates GNAQ group.
  HAMP inhibits SLC40A1.
  Dopamine activates DRD1/DRD5, DRD2/DRD4/108317405 [DRD3] and the complex of DRD1 + DRD2.
  DRD2/DRD4/108317405 [DRD3] activates GNAI3 group.
  DRD1/DRD5 activates GNAS group.
  DRD1 activates GNAQ group.
  DRD1 binds DRD2.
  PMCH activates MCHR1/MCHR2.
  MCHR1/MCHR2 activates GNAQ group and GNAI3 group.
  OXT activates OXTR.
  OXTR activates GNAQ group.
  AVP activates AVPR1A/AVPR1B and AVPR2.
  AVPR2 activates GNAQ group.
  AVPR1A/AVPR1B activates GNAS group.
  IGF1/IGF2 activates IGF1R.
  IGF1R activates IRS1/IRS2/IRS4.
  IRS1/IRS2/IRS4 activates PIK3CD group (PIK3CD, PIK3CA, PIK3CB, PIK3R2, PIK3R1, PIK3R3).
  INS activates INSR.
  INSR activates IRS1/IRS2/IRS4.
  GCG activates GCGR.
  GCGR activates GNAS group and GNAQ group.
  PENK/PDYN/PNOC activates OPRD1 group (OPRD1, OPRK1, OPRM1, OPRL1).
  OPRD1 group activates GNAQ group and GNAI3 group.
  TSHB/CGA activates TSHR.
  TSHR activates GNAS group and GNAQ group.
  GH1 group (GH1, 108298936 [GH], 108298937 [GH], 108318254 [GH], 108318256 [GH], 108318314 [GH], 119474203 [GH]) activates GHR.
  GHR activates JAK2.
  JAK2 activates STAT5A/108289827 [STAT5B].
  beta-Endorphin activates OPRD1 group.
  IAPP activates CALCR/RAMP2/RAMP3.
  CALCR/RAMP2/RAMP3 activates GNAS group.
  EPO activates EPOR.
  EPOR activates JAK2.
  GHRL activates GHSR.
  GHSR activates GNAS group and GNAQ group.
  FSHB/CGA activates FSHR.
  FSHR activates GNAS group.
  3',5'-Cyclic AMP activates RAPGEF3/RAPGEF4.
  CGA activates LHCGR.
  LHCGR activates GNAS group and GNAQ group.
  alpha-Melanotropin/beta-Melanotropin/gamma-Melanotropin activates MC2R/MC3R/MC4R.
  MC2R/MC3R/MC4R activates GNAS group, GNAI3 group and GNAQ group.
  Corticotropin activates MC2R/MC3R/MC4R.
  GAST activates CCKBR.
  CCKBR activates GNAQ group and GNA12 group (GNA12, GNA13, GNB1, GNB2, GNB3, GNB4, GNB5, GNG2, GNG3, GNG4, GNG5, GNG7, GNG8, GNG11, GNG12, GNG13, GNGT1, GNGT2, 108283402 [GNG5], 108300171 [GNG5], 108306599 [GNG5], 119469394 [GNG5]).
  GNA12 group activates 108296753 [RHOA].
  GUCA2A/GUCA2B activates GUCY2C.
  GUCY2C activates 3',5'-Cyclic GMP.
  CCK activates CCKAR/CCKBR.
  CCKAR/CCKBR activates GNAQ group and GNA12 group.
  GIP activates GIPR.
  GIPR activates GNAS group.
  PRL activates PRLR.
  PRLR activates JAK2.
  JAK2 activates STAT3/STAT5A/108289827 [STAT5B].
  Triiodothyronine activates THRA/THRB.
  VIP activates VIPR1.
  VIPR1 activates GNAS group, GNAI3 group and GNAQ group.
  Glucagon-like peptide 1 activates GLP1R.
  GLP1R activates GNAS group and GNAQ group.
  CALCB/108302250 [CALC] activates CALCR.
  CALCR activates GNAS group, GNAI3 group and GNAQ group.
  Triiodothyronine activates ITGAV/ITGB3.
  ITGAV/ITGB3 activates PLCB1 group and SRC.
  Thyroxine activates ITGAV/ITGB3.
  Calcitonin gene-related peptide 1/Calcitonin gene-related peptide 2 activates CALCR.
  MLN activates MLNR.
  AMH activates AMHR2.
  AMHR2 activates SMAD1/SMAD5/SMAD9.
  AMHR2 binds ACVR1/BMPR1A/BMPR1B.
  SMAD1/SMAD5/SMAD9 activates SMAD4.
  Estradiol-17beta activates ESR1/ESR2 and GPER1.
  GPER1 activates GNAS group.
  ESR1/ESR2 activates SRC.
  SRC activates PIK3CD group.
  PTH activates PTH1R.
  PTH1R activates GNAQ group and GNAS group.
  PTHLH activates PTH1R.
  ADIPOQ activates ADIPOR1/ADIPOR2/108303554 [ADIPOR].
  ADIPOR1/ADIPOR2/108303554 [ADIPOR] activates APPL1.
  APPL1 activates STK11.
  LEP activates LEPR.
  LEPR activates JAK2.
  THPO activates MPL.
  MPL activates JAK2.

[Genes]
  PIK3CD (108286022): phosphatidylinositol 4,5-bisphosphate 3-kinase catalytic subunit delta isoform isoform X1 [K00922; EC 2.7.1.153]
  PIK3CA (108287732): phosphatidylinositol 4,5-bisphosphate 3-kinase catalytic subunit alpha isoform [K00922; EC 2.7.1.153]
  PIK3CB (108300786): phosphatidylinositol 4,5-bisphosphate 3-kinase catalytic subunit beta isoform isoform X1 [K00922; EC 2.7.1.153]
  DIO1 (108286533): type I iodothyronine deiodinase isoform X1 [K01562; EC 1.21.99.4]
  PIK3R2 (108284538): phosphatidylinositol 3-kinase regulatory subunit beta [K02649]
  PIK3R1 (108295514): phosphatidylinositol 3-kinase regulatory subunit alpha isoform X1 [K02649]
  PIK3R3 (108312772): phosphatidylinositol 3-kinase regulatory subunit gamma isoform X1 [K02649]
  ADRA1A (108312462): alpha-1A adrenergic receptor isoform X1 [K04135]
  ADRA1B (108285120): adrenergic receptor alpha-1B [K04136]
  ADRA1D (108286787): adrenergic receptor alpha-1D [K04137]
  ADRA2A (108283359): adrenergic receptor alpha-2A [K04138]
  ADRA2B (108301068): adrenergic receptor alpha-2B [K04139]
  ADRA2C (108311582): adrenergic receptor alpha-2C [K04140]
  ADRB1 (108310550): adrenergic receptor beta-1 [K04141]
  ADRB2 (108306425): adrenergic receptor beta-2 [K04142]
  ADRB3 (108309886): adrenergic receptor beta-3 [K04143]
  DRD1 (108296136): dopamine receptor D1 [K04144]
  DRD2 (108300518): dopamine receptor D2 [K04145]
  108317405: dopamine receptor D3 [K04146]
  DRD4 (108288782): dopamine receptor D4 [K04147]
  AGTR1 (108300862): angiotensin II receptor type 1 [K04166]
  AGTR2 (108298075): angiotensin II receptor type 2 [K04167]
  CCKAR (108286965): cholecystokinin receptor type A [K04194]
  CCKBR (108288340): cholecystokinin B receptor [K04195]
  MC2R (108282479): melanocortin 2 receptor [K04200]
  MC3R (108309981): melanocortin 3 receptor [K04201]
  MC4R (108304540): melanocortin 4 receptor [K04202]
  OPRD1 (108308784): delta-type opioid receptor [K04213]
  OPRK1 (108306701): kappa-type opioid receptor [K04214]
  OPRM1 (108311468): mu-type opioid receptor [K04215]
  OPRL1 (108294006): nociceptin receptor [K04216]
  SSTR1 (108306083): somatostatin receptor 1 [K04217]
  SSTR2 (108309351): somatostatin receptor 2 [K04218]
  SSTR3 (108289468): somatostatin receptor 3 [K04219]
  SSTR4 (108313169): somatostatin receptor 4 [K04220]
  SSTR5 (108290894): somatostatin receptor 5 [K04221]
  AVPR1A (108290398): arginine vasopressin receptor 1A [K04226]
  AVPR1B (108302078): arginine vasopressin receptor 1B [K04227]
  AVPR2 (108294740): arginine vasopressin receptor 2 [K04228]
  OXTR (108284705): oxytocin receptor [K04229]
  HCRTR1 (108303924): hypocretin (orexin) receptor 1 [K04238]
  HCRTR2 (108314157): hypocretin (orexin) receptor 2 [K04239]
  GPER1 (108288992): G-protein coupled estrogen receptor 1 [K04246]
  FSHR (108317802): follicle stimulating hormone receptor [K04247]
  LHCGR (108317803): lutropin-choriogonadotropic hormone receptor [K04248]
  TSHR (108287495): thyrotropin receptor [K04249]
  108293668: gonadotropin-releasing hormone receptor [K04280]
  GNRHR (108294649): gonadotropin-releasing hormone receptor [K04280]
  TRHR (108304700): thyrotropin-releasing hormone receptor [K04282]
  GHSR (108305195): growth hormone secretagogue receptor [K04284]
  PRLHR (108289566): prolactin releasing hormone receptor [K04314]
  MCHR1 (108315390): melanin-concentrating hormone receptor 1 [K04320]
  PRKACA (108281936): cAMP-dependent protein kinase catalytic subunit alpha isoform X1 [K04345; EC 2.7.11.11]
  PRKACB (108283458): cAMP-dependent protein kinase catalytic subunit beta isoform X1 [K04345; EC 2.7.11.11]
  108284294: LOW QUALITY PROTEIN: cAMP-dependent protein kinase catalytic subunit gamma-like [K04345; EC 2.7.11.11]
  108309036: LOW QUALITY PROTEIN: cAMP-dependent protein kinase catalytic subunit gamma-like [K04345; EC 2.7.11.11]
  PRKACG (108314512): LOW QUALITY PROTEIN: cAMP-dependent protein kinase catalytic subunit gamma [K04345; EC 2.7.11.11]
  GNA12 (108308110): guanine nucleotide-binding protein subunit alpha-12 [K04346]
  GNG12 (108307078): guanine nucleotide-binding protein G(I)/G(S)/G(O) subunit gamma-12 [K04347]
  RAPGEF4 (108310986): rap guanine nucleotide exchange factor 4 isoform X1 [K04351]
  JAK2 (108281443): tyrosine-protein kinase JAK2 isoform X1 [K04447; EC 2.7.10.2]
  SMAD4 (108305081): mothers against decapentaplegic homolog 4 [K04501]
  108296753: transforming protein RhoA [K04513]
  INS (108288726): insulin [K04526]
  INSR (108304133): insulin receptor [K04527; EC 2.7.10.1]
  GNAO1 (108285467): guanine nucleotide-binding protein G(o) subunit alpha isoform X1 [K04534]
  GNB1 (108313950): guanine nucleotide-binding protein G(I)/G(S)/G(T) subunit beta-1 [K04536]
  GNB2 (108307981): guanine nucleotide-binding protein G(I)/G(S)/G(T) subunit beta-2 [K04537]
  GNB4 (108287735): guanine nucleotide-binding protein subunit beta-4 isoform X1 [K04538]
  GNB5 (108286649): guanine nucleotide-binding protein subunit beta-5 isoform X1 [K04539]
  GNG3 (108286285): guanine nucleotide-binding protein G(I)/G(S)/G(O) subunit gamma-3 [K04540]
  GNG4 (108302840): guanine nucleotide-binding protein G(I)/G(S)/G(O) subunit gamma-4 [K04541]
  108283402: guanine nucleotide-binding protein G(I)/G(S)/G(O) subunit gamma-5-like [K04542]
  GNG5 (108283470): guanine nucleotide-binding protein G(I)/G(S)/G(O) subunit gamma-5 [K04542]
  108300171: guanine nucleotide-binding protein G(I)/G(S)/G(O) subunit gamma-5 [K04542]
  108306599: guanine nucleotide-binding protein G(I)/G(S)/G(O) subunit gamma-5 [K04542]
  119469394: guanine nucleotide-binding protein G(I)/G(S)/G(O) subunit gamma-5 [K04542]
  GNG7 (108288514): guanine nucleotide-binding protein G(I)/G(S)/G(O) subunit gamma-7 [K04543]
  GNG8 (108283826): guanine nucleotide-binding protein G(I)/G(S)/G(O) subunit gamma-8 [K04544]
  GNG11 (108301833): guanine nucleotide-binding protein G(I)/G(S)/G(O) subunit gamma-11 [K04546]
  GNG13 (108290889): guanine nucleotide-binding protein G(I)/G(S)/G(O) subunit gamma-13 [K04547]
  GNGT1 (108301831): guanine nucleotide-binding protein G(T) subunit gamma-T1 [K04548]
  GNGT2 (108312269): guanine nucleotide-binding protein G(I)/G(S)/G(O) subunit gamma-T2 [K04549]
  CALCR (108301828): calcitonin receptor [K04576]
  CRHR1 (108318307): corticotropin releasing hormone receptor 1 [K04578]
  CRHR2 (108303316): corticotropin releasing hormone receptor 2 [K04579]
  GIPR (108285359): gastric inhibitory polypeptide receptor [K04580]
  GLP1R (108293753): glucagon-like peptide 1 receptor [K04581]
  GCGR (108301666): glucagon receptor [K04583]
  GHRHR (108303322): growth hormone releasing hormone receptor [K04584]
  PTH1R (108297775): parathyroid hormone receptor 1 [K04585]
  VIPR1 (108312819): vasoactive intestinal peptide receptor 1 [K04589]
  GNAI3 (108283117): guanine nucleotide-binding protein G(i) subunit alpha [K04630]
  GNAI1 (108300346): guanine nucleotide-binding protein G(i) subunit alpha-1 isoform X1 [K04630]
  GNAI2 (108304747): guanine nucleotide-binding protein G(i) subunit alpha-2 [K04630]
  GNAS (108285919): guanine nucleotide-binding protein G(s) subunit alpha isoform X5 [K04632]
  108285920: neuroendocrine secretory protein 55 [K04632]
  108298696: LOW QUALITY PROTEIN: guanine nucleotide-binding protein G(s) subunit alpha-like [K04632]
  GNAQ (108314366): guanine nucleotide-binding protein G(q) subunit alpha [K04634]
  GNA11 (108288490): guanine nucleotide-binding protein subunit alpha-11 isoform X1 [K04635]
  GNA14 (108314367): guanine nucleotide-binding protein subunit alpha-14 [K04636]
  GNA15 (108288489): guanine nucleotide-binding protein subunit alpha-15 [K04637]
  GNA13 (108281659): guanine nucleotide-binding protein subunit alpha-13 isoform X1 [K04639]
  AMH (108288522): muellerian-inhibiting factor [K04665]
  AMHR2 (108284926): anti-Muellerian hormone type-2 receptor [K04672; EC 2.7.11.30]
  BMPR1A (108294932): bone morphogenetic protein receptor type-1A [K04673; EC 2.7.11.30]
  ACVR1 (108317073): activin receptor type-1 isoform X1 [K04675; EC 2.7.11.30]
  SMAD1 (108308725): mothers against decapentaplegic homolog 1 [K04676]
  STAT3 (108289826): signal transducer and activator of transcription 3 isoform X1 [K04692]
  MCHR2 (108294167): melanin-concentrating hormone receptor 2 [K05054]
  LEPR (108294051): leptin receptor isoform X1 [K05062]
  EPOR (108281988): erythropoietin receptor isoform X1 [K05079]
  GHR (108307700): growth hormone receptor isoform X1 [K05080]
  PRLR (108317640): prolactin receptor [K05081]
  MPL (108313359): thrombopoietin receptor [K05082]
  IGF1R (108294997): insulin-like growth factor 1 receptor [K05087; EC 2.7.10.1]
  CCK (108312815): cholecystokinin [K05226]
  POMC (108303268): pro-opiomelanocortin [K05228]
  PMCH (108294836): pro-MCH [K05229]
  SST (108318510): somatostatin [K05237]
  AVP (108286757): vasopressin-neurophysin 2-copeptin [K05242]
  OXT (108286796): oxytocin-neurophysin 1 [K05243]
  HCRT (108289831): orexin [K05246]
  FSHB (108316947): follitropin subunit beta [K05250]
  TSHB (108301156): thyrotropin subunit beta [K05251]
  108286755: progonadoliberin-2 isoform X1 [K05252]
  GNRH1 (108318594): progonadoliberin-1 isoform X1 [K05252]
  TRH (108286928): thyrotropin releasing hormone isoform X1 [K05253]
  GHRL (108284659): appetite-regulating hormone [K05254]
  CRH (108317191): corticoliberin [K05256]
  UCN2 (108292131): urocortin-2 [K05257]
  UCN3 (108292361): urocortin-3 [K05257]
  GIP (108312333): gastric inhibitory polypeptide [K05258]
  GCG (108317473): pro-glucagon [K05259]
  GHRH (108291878): somatoliberin [K05260]
  PTH (108302239): parathyroid hormone [K05261]
  VIP (108311574): VIP peptides isoform X1 [K05264]
  MLN (108300026): promotilin isoform X2 [K05265]
  MLNR (108309529): motilin receptor [K05266]
  PRLH (108310672): prolactin-releasing peptide [K05269]
  LEP (108318455): leptin isoform X1 [K05424]
  EPO (119472011): erythropoietin isoform X1 [K05437]
  GH1 (108295581): somatotropin isoform X1 [K05438]
  108298936: LOW QUALITY PROTEIN: somatotropin-like [K05438]
  108298937: somatotropin-like [K05438]
  108318254: somatotropin-like isoform X1 [K05438]
  108318256: somatotropin-like [K05438]
  108318314: somatotropin-like [K05438]
  119474203: somatotropin-like [K05438]
  PRL (108314939): prolactin [K05439]
  IGF1 (108294842): insulin-like growth factor I isoform X2 [K05459]
  THRA (108281511): thyroid hormone receptor alpha [K05547]
  SRC (108291826): proto-oncogene tyrosine-protein kinase Src isoform X1 [K05704; EC 2.7.10.2]
  DRD5 (108311653): dopamine receptor D5 [K05840]
  PLCB1 (108300913): 1-phosphatidylinositol 4,5-bisphosphate phosphodiesterase beta-1 isoform X1 [K05858; EC 3.1.4.11]
  PLCB4 (108300966): 1-phosphatidylinositol 4,5-bisphosphate phosphodiesterase beta-4 isoform X2 [K05858; EC 3.1.4.11]
  PLCB2 (108306142): 1-phosphatidylinositol 4,5-bisphosphate phosphodiesterase beta-2 isoform X1 [K05858; EC 3.1.4.11]
  PLCB3 (108310295): 1-phosphatidylinositol 4,5-bisphosphate phosphodiesterase beta-3 isoform X1 [K05858; EC 3.1.4.11]
  ITGAV (108315634): integrin alpha-V [K06487]
  ITGB3 (108318297): integrin beta-3 [K06493]
  THPO (108311082): LOW QUALITY PROTEIN: thrombopoietin [K06854]
  IRS2 (108284872): insulin receptor substrate 2 [K07187]
  ADIPOQ (108311122): adiponectin [K07296]
  ADIPOR1 (108301996): adiponectin receptor protein 1 isoform X1 [K07297]
  108303554: adiponectin receptor [K07297]
  ADIPOR2 (108315843): adiponectin receptor protein 2 isoform X1 [K07297]
  STK11 (108293173): serine/threonine-protein kinase STK11 isoform X1 [K07298; EC 2.7.11.1]
  PRKG1 (108309826): cGMP-dependent protein kinase 1 isoform X1 [K07376; EC 2.7.11.12]
  GNB3 (108295005): guanine nucleotide-binding protein G(I)/G(S)/G(T) subunit beta-3 [K07825]
  GNG2 (108291940): guanine nucleotide-binding protein G(I)/G(S)/G(O) subunit gamma-2 [K07826]
  RAPGEF3 (108304876): rap guanine nucleotide exchange factor 3 isoform X1 [K08014]
  IAPP (108300243): islet amyloid polypeptide [K08039]
  ADCY1 (108301433): adenylate cyclase type 1 [K08041; EC 4.6.1.1]
  ADCY2 (108281387): adenylate cyclase type 2 [K08042; EC 4.6.1.1]
  ADCY3 (108303190): adenylate cyclase type 3 isoform X1 [K08043; EC 4.6.1.1]
  ADCY4 (108297937): adenylate cyclase type 4 isoform X2 [K08044; EC 4.6.1.1]
  ADCY5 (108288965): adenylate cyclase type 5 isoform X1 [K08045; EC 4.6.1.1]
  ADCY6 (108316024): LOW QUALITY PROTEIN: adenylate cyclase type 6 [K08046; EC 4.6.1.1]
  ADCY7 (108305477): adenylate cyclase type 7 [K08047; EC 4.6.1.1]
  ADCY8 (108283815): adenylate cyclase type 8 isoform X1 [K08048; EC 4.6.1.1]
  ADCY9 (108286553): adenylate cyclase type 9 isoform X1 [K08049; EC 4.6.1.1]
  SLC16A10 (108281759): MFS transporter, MCT family, solute carrier family 16 (monocarboxylic acid transporters), member 10 [K08187]
  SLC16A2 (108296408): MFS transporter, MCT family, solute carrier family 16 (monocarboxylic acid transporters), member 2 [K08231]
  THRB (108287685): thyroid hormone receptor beta [K08362]
  RAMP2 (108289811): receptor activity modifying protein 2 [K08448]
  RAMP3 (108301434): receptor activity modifying protein 3 [K08449]
  CGA (108311524): glycoprotein hormones alpha chain [K08522]
  ESR1 (108310528): estrogen receptor alpha [K08550]
  ESR2 (108308236): estrogen receptor beta [K08551]
  APPL1 (108303557): DCC-interacting protein 13-alpha [K08733]
  SLCO1C1 (108304668): solute carrier organic anion transporter family, member 1C [K08747]
  AGT (108302783): angiotensinogen isoform X1 [K09821]
  STAT5A (108289825): signal transducer and activator of transcription 5A [K11223]
  108289827: signal transducer and activator of transcription 5B isoform X1 [K11224]
  GUCY2C (108304238): heat-stable enterotoxin receptor isoform X1 [K12320; EC 4.6.1.2]
  NPR1 (108292493): atrial natriuretic peptide receptor 1 [K12323; EC 4.6.1.2]
  NPR2 (108314249): atrial natriuretic peptide receptor 2 isoform X1 [K12324; EC 4.6.1.2]
  NPR3 (108303051): atrial natriuretic peptide clearance receptor [K12325]
  108302250: calcitonin-like [K12332]
  CALCB (108302252): calcitonin gene-related peptide 2 [K12332]
  NPPA (108286484): natriuretic peptides A [K12334]
  NPPB (108286489): natriuretic peptides B [K12335]
  NPPC (108294628): C-type natriuretic peptide [K12336]
  NOS1 (108305039): nitric oxide synthase, brain isoform X1 [K13240; EC 1.14.13.39]
  BMPR1B (108313841): bone morphogenetic protein receptor type-1B isoform X2 [K13578; EC 2.7.11.30]
  GAST (108289853): gastrin [K13768]
  IGF2 (108288725): insulin-like growth factor II isoform X1 [K13769]
  SLC40A1 (108284068): solute carrier family 40 (iron-regulated transporter), member 1 [K14685]
  HEPHL1 (108282452): ferroxidase HEPHL1 [K14735; EC 1.16.3.1]
  HEPH (108294815): LOW QUALITY PROTEIN: hephaestin [K14735; EC 1.16.3.1]
  PDYN (108294033): proenkephalin-B [K15840]
  IRS1 (108304802): insulin receptor substrate 1 [K16172]
  SMAD5 (108284288): mothers against decapentaplegic homolog 5 [K16790]
  SMAD9 (108310823): mothers against decapentaplegic homolog 9 [K16791]
  IRS4 (108316556): insulin receptor substrate 4 [K17446]
  DIO2 (108287488): type II iodothyronine deiodinase isoform X1 [K17904; EC 1.21.99.4]
  PENK (108306741): proenkephalin-A [K18832]
  PRKG2 (108305534): cGMP-dependent protein kinase 2 isoform X1 [K19477; EC 2.7.11.12]
  PTHLH (108294669): parathyroid hormone-related protein isoform X4 [K22608]
  HAMP (108286372): hepcidin [K23106]
  UCN (108315938): urocortin [K23142]
  GUCA2A (108313392): guanylate cyclase activator 2 [K25556]
  GUCA2B (108313393): guanylate cyclase activator 2 [K25556]
  PNOC (108312488): prepronociceptin isoform X1 [K25696]
